Pathway: Quorum sensing - Desulfobacca acetoxidans
KEGG pathway dao02024
Organism: Desulfobacca acetoxidans (Prokaryotes > Bacteria > Thermodesulfobacteriota > Desulfobacca)
Genes are placed on KEGG's reference pathway by orthology. The organism may not use every step.
Class: Cellular Processes > Cellular community - prokaryotes

Quorum sensing (QS) is a regulatory system that allows bacteria to share information about cell density and adjust gene expression accordingly. All QS bacteria produce and release chemical signal molecules called autoinducers (AIs) that increase in concentration as a function of cell density. The most commonly studied AIs belong to one of the following three categories: acylated homoserine lactones, also referred to as AI-1, used by Gram-negative bacteria; peptide signals, used by Gram-positive bacteria; and AI-2, used by both Gram-negative and Gram-positive bacteria. QS can be divided into at least 4 steps: production of AIs by the bacterial cell; release of AIs, either actively or passively, into the surrounding environment; recognition of AIs by specific receptors; and leading to changes in gene regulation once they exceed a threshold concentration. The processes controlled by QS include virulence, competence, conjugation, antibiotic production, motility, sporulation, and biofilm formation.

## Genes
- Desac_1832: anthranilate synthase component I [K01657; EC 4.1.3.27]
- Desac_1831: glutamine amidotransferase of anthranilate synthase [K01658; EC 4.1.3.27]
- Desac_1325: two component transcriptional regulator, winged helix family [K07667]
- Desac_2017: Extracellular ligand-binding receptor [K01999]
- Desac_2023: Extracellular ligand-binding receptor [K01999]
- Desac_0868: Extracellular ligand-binding receptor [K01999]
- Desac_0316: Extracellular ligand-binding receptor [K01999]
- Desac_1517: Extracellular ligand-binding receptor [K01999]
- Desac_2018: ABC-type transporter, integral membrane subunit [K01997]
- Desac_0869: ABC-type transporter, integral membrane subunit [K01997]
- Desac_0315: ABC-type transporter, integral membrane subunit [K01997]
- Desac_1248: ABC-type transporter, integral membrane subunit [K01997]
- Desac_1844: ABC-type transporter, integral membrane subunit [K01997]
- Desac_0309: ABC-type transporter, integral membrane subunit [K01998]
- Desac_0870: ABC-type transporter, integral membrane subunit [K01998]
- Desac_1843: ABC-type transporter, integral membrane subunit [K01998]
- Desac_2019: ABC-type transporter, integral membrane subunit [K01998]
- Desac_1249: ABC-type transporter, integral membrane subunit [K01998]
- Desac_2020: Monosaccharide-transporting ATPase [K01995]
- Desac_0871: Fe(3+)-transporting ATPase [K01995]
- Desac_0308: Phosphonate-transporting ATPase [K01995]
- Desac_1250: Monosaccharide-transporting ATPase [K01995]
- Desac_1841: Monosaccharide-transporting ATPase [K01995]
- Desac_0307: ABC transporter related protein [K01996]
- Desac_1842: Monosaccharide-transporting ATPase [K01996]
- Desac_2021: ABC transporter related protein [K01996]
- Desac_1251: Monosaccharide-transporting ATPase [K01996]
- Desac_0448: Long-chain-fatty-acid--CoA ligase [K01897; EC 6.2.1.3]
- Desac_2817: Long-chain-fatty-acid--CoA ligase., 1-acylglycerol-3-phosphate O-acyltransferase [K01897; EC 6.2.1.3]
- Desac_1691: putative transcriptional regulator, Crp/Fnr family [K10914]
- Desac_0707: putative transcriptional regulator, Crp/Fnr family [K10914]
- Desac_0560: riboflavin biosynthesis protein RibD [K11752; EC 3.5.4.26, 1.1.1.193]
- Desac_1526: RND efflux system, outer membrane lipoprotein, NodT family [K18139]
- Desac_1235: RND efflux system, outer membrane lipoprotein, NodT family [K18139]
- Desac_2386: RND efflux system, outer membrane lipoprotein, NodT family [K18139]
- Desac_2671: ABC-type transporter, periplasmic subunit [K02035]
- Desac_0112: ABC-type transporter, periplasmic subunit [K02035]
- Desac_0113: ABC-type transporter, integral membrane subunit [K02033]
- Desac_1359: ABC-type transporter, integral membrane subunit [K02033]
- Desac_2878: ABC-type transporter, integral membrane subunit [K02034]
- Desac_0114: oligopeptide/dipeptide ABC transporter, ATPase subunit [K02031, K02034]
- Desac_0443: oligopeptide/dipeptide ABC transporter, ATPase subunit [K02031]
- Desac_0850: Membrane protein oxaA [K03217]
- Desac_1863: protein-export membrane protein SecD [K12257]
- Desac_1469: preprotein translocase, SecE subunit [K03073]
- Desac_1976: preprotein translocase, SecG subunit [K03075]
- Desac_1436: preprotein translocase, SecY subunit [K03076]
- Desac_2647: preprotein translocase, YajC subunit [K03210]
- Desac_2739: Protein translocase subunit secA [K03070; EC 7.4.2.8]
- Desac_1030: signal recognition particle-docking protein FtsY [K03110]
- Desac_0742: signal recognition particle protein [K03106; EC 3.6.5.4]
- Desac_2410: response regulator receiver protein [K02490]
- Desac_1588: response regulator receiver protein [K02490]

## Compounds on the reference map, across all species
Oxygen; Orthophosphate; Sulfate; Succinate semialdehyde; 4-Aminobutanoate; L-Noradrenaline; L-Adrenaline; L-Fucose; N-Butyryl-L-homoserine lactone; N-(3-Oxooctanoyl)homoserine lactone; N-Heptanoylhomoserine lactone; N-(3-Hydroxy-7-cis-tetradecenoyl)homoserine lactone; 2-Heptyl-3-hydroxy-quinolone; AI-2; 3',5'-Cyclic diGMP; CAI-1; N-Acyl-L-homoserine lactone; cis-11-Methyl-2-dodecenoic acid; 2-Heptyl-4(1H)-quinolone; N-(4-Coumaroyl)-L-homoserine lactone; (4S)-4-Hydroxy-5-phosphooxypentane-2,3-dione; N-(3-Hydroxybutanoyl)-L-homoserine lactone; N-Hexanoyl-L-homoserine lactone; N-(3-Oxohexanoyl)-L-homoserine lactone; N-Octanoyl-L-homoserine lactone; N-3-Hydroxyoctanoyl-L-homoserine lactone; N-3-Oxo-dodecanoyl-L-homoserine lactone; cis-2-Dodecenoic acid; AIP-1; CSP; CSP; Blp; SHP2; SHP3; cCF10; iCF10; cAD1; iAD1; ComX pheromone; PhrA pentapeptide; PhrC pentapeptide; PhrE pentapeptide; PhrF pentapeptide; PhrG pentapeptide; PhrH pentapeptide; PhrK pentapeptide; NprX peptide; PapR peptide; AIP-2; AIP-3; AIP-4; AgrD peptide; AgrD1 peptide; GBAP; R-THMF

## Related pathways
- Flagellar assembly
